L-homocysteine biosynthesis in Muricoccus nepalensis

Class: Amino-acid biosynthesis. Proteins placed by automatic annotation (unreviewed entries).

Sub-pathway: L-homocysteine from S-adenosyl-L-homocysteine
Step 1 of 1: adenosylhomocysteinase (EC 3.13.2.1). Genes: ahcY (EAH89_03125, A0A502GDL9)
  S-adenosyl-L-homocysteine + H2O = L-homocysteine + adenosine [RHEA:21708]
